A KEGG organism pathway
Organism: Pseudovibrio sp. FO-BEG1 (Prokaryotes > Bacteria > Alphaproteobacteria > Pseudovibrio)
Projected from a reference pathway through KEGG orthologs, so not all of it need apply to this organism.

[Genes]
  PSE_3526: choloylglycine hydrolase family protein [K01442; EC 3.5.1.24]

This pathway is Secondary bile acid biosynthesis - Pseudovibrio sp. FO-BEG1.
KEGG pathway psf00121
Class: Metabolism > Lipid metabolism
